EMBL GEMs Devosia enhydra ATCC 23634: Carbohydrates and related molecules
Organism: Devosia enhydra ATCC 23634
7 reactions and 4 genes.
The model file names no subsystems; reactions are grouped by the subsystem or pathway that their identifiers have in BiGG, VMH, KEGG or MetaCyc, so a group may be only a fragment of its pathway.

reaction | equation | compartment | EC | gene rule | PMID
Aldehyde dehydrogenase  propanal  NAD | H2O + NAD+ + Propanal => 2 H+ + NADH + Propionate (n-C3:0) | cytosol | - | WP_072346878.1 | -
Aldehyde dehydrogenase  aminoacetaldehyde  NAD | H2O + NAD+ + Aminoacetaldehyde => Glycine + H+ + NADH | cytosol | - | WP_072346878.1 | -
Galactarate dehydratase | D Galactarate => H2O + 5 Dehydro 4 deoxy D glucarate | cytosol | 4.2.1.42 | WP_072346947.1 | -
5 dehydro 4 deoxyglucarate aldolase | 5 Dehydro 4 deoxy D glucarate => Pyruvate + 2 Hydroxy 3 oxopropanoate | cytosol | 4.1.2.20 | - | -
2 hydroxy 3 oxopropionate reductase  NAD | (R)-Glycerate + NAD+ <=> H+ + NADH + 2 Hydroxy 3 oxopropanoate | cytosol | 1.1.1, 1.1.1.60 | WP_072341155.1 | -
Inositol catabolic reactions  lumped | ATP + 2-Inosose => ADP + Dihydroxyacetone phosphate + 2 H+ + Malonate semialdehyde | cytosol | - | - | -
Maltodextrin glucosidase  dextrin | 2 H2O + Dextrin => 2 D-Glucose | cytosol | - | WP_084603686.1 | -

Genes: WP_072346878.1, WP_072346947.1, WP_072341155.1, WP_084603686.1